Organism: Bartonella bovis 91-4. Proteins placed by automatic annotation (unreviewed entries).

Sub-pathway: glutathione from L-cysteine and L-glutamate
Step 2 of 2: glutathione synthase (EC 6.3.2.3). Genes: gshB (BBbe_01480, N6VP88)
  gamma-L-glutamyl-L-cysteine + glycine + ATP = glutathione + ADP + phosphate + H(+) [RHEA:13557]

Pathway: glutathione biosynthesis (sulfur metabolism) in Bartonella bovis 91-4.
